L-arginine biosynthesis in Parasynechococcus marenigrum WH 8102

Class: Amino-acid biosynthesis. Proteins placed by automatic annotation (unreviewed entries).

Sub-pathway: carbamoyl phosphate from bicarbonate
Step 1 of 1: carbamoyl-phosphate synthase (glutamine-hydrolyzing) (EC 6.3.5.5); carbamoyl-phosphate synthase (ammonia) (EC 6.3.4.16). Genes: carB (SYNW0830, Q7U7Z8)
  hydrogencarbonate + L-glutamine + 2 ATP + H2O = carbamoyl phosphate + L-glutamate + 2 ADP + phosphate + 2 H(+) [RHEA:18633]
  hydrogencarbonate + NH4(+) + 2 ATP = carbamoyl phosphate + 2 ADP + phosphate + 2 H(+) [RHEA:18029]
